Streptomycin biosynthesis - Rickettsia monacensis
KEGG pathway rmc00521
Organism: Rickettsia monacensis (Prokaryotes > Bacteria > Alphaproteobacteria > Rickettsia)
Genes are placed on KEGG's reference pathway by orthology. The organism may not use every step.
Class: Metabolism > Biosynthesis of other secondary metabolites

Reactions:
dTDP-4-dehydro-beta-L-rhamnose => dTDP-L-rhamnose. dTDP-L-rhamnose + NADP+ <=> dTDP-4-dehydro-beta-L-rhamnose + NADPH + H+ (R02777, EC 1.1.1.133). Catalysed by dTDP-4-dehydrorhamnose reductase: rmlD (RMONA_07570).
1D-myo-Inositol 3-phosphate => myo-Inositol. 1D-myo-Inositol 3-phosphate + H2O <=> myo-Inositol + Orthophosphate (R01187, EC 3.1.3.25). Catalysed by myo-inositol-1(or 4)-monophosphatase: suhB (RMONA_03935).
